L-cysteine biosynthesis in Oenococcus kitaharae DSM 17330

Class: Amino-acid biosynthesis. Proteins placed by automatic annotation (unreviewed entries).

Sub-pathway: L-cysteine from L-serine
Step 1 of 2: serine O-acetyltransferase (EC 2.3.1.30). Genes: OKIT_1107 (G9WI84)
  L-serine + acetyl-CoA = O-acetyl-L-serine + CoA [RHEA:24560]
